Pseudomonas benzenivorans HNIBRBA3361
=====================================

Carbohydrate-active enzymes of this genome, by CAZy family (locus or protein name [GenBank protein]).
Taxonomy ID: 556533
Lineage: cellular organisms; Bacteria; Pseudomonadati; Pseudomonadota; Gammaproteobacteria; Pseudomonadales; Pseudomonadaceae; Pseudomonas
Glycoside Hydrolases (GH) in 17 proteins; GlycosylTransferases (GT) in 24 proteins; Carbohydrate Esterases (CE) in 2 proteins; Carbohydrate-Binding Modules (CBM) in 4 proteins

GH3 (1): SBP02_12860 (NagZ) [WPC03670.1]
GH13 (3): SBP02_09000 [WPC06866.1]; SBP02_15280 (GtfA) [WPC04127.1]; SBP02_08975 [WPC06861.1]
GH19 (1): SBP02_00435 (fragment) [WPC05251.1]
GH23 (4): SBP02_15405 (MltF) [WPC04151.1]; SBP02_09865 [WPC07035.1]; SBP02_12940 [WPC03686.1]; SBP02_14200 [WPC03924.1]
GH23+CBM50+CBM50+CBM50 (1): SBP02_10980 [WPC03320.1]
GH24 (1): SBP02_11815 [WPC03471.1]
GH32 (1): SBP02_08845 [WPC06837.1]
GH73 (1): SBP02_07480 (FlgJ) [WPC06584.1]
GH103 (2): SBP02_17490 (MltB) [WPC04542.1]; SBP02_17460 [WPC04536.1]
GHnc (2): SBP02_12645 (MltG) [WPC03628.1]; SBP02_17485 [WPC04541.1]
GT2 (3): SBP02_02200 [WPC05591.1]; SBP02_07400 [WPC06568.1]; SBP02_02390 [WPC05629.1]
GT4 (6): SBP02_08290 [WPC06731.1]; SBP02_02345 [WPC05620.1]; SBP02_08545 [WPC06779.1]; SBP02_02375 [WPC05626.1]; SBP02_02385 [WPC05628.1]; SBP02_04935 [WPC06101.1]
GT9 (3): SBP02_02335 (WaaF) [WPC05618.1]; SBP02_18365 [WPC04697.1]; SBP02_02340 (WaaC) [WPC05619.1]
GT19 (1): SBP02_14825 (LpxB) [WPC04040.1]
GT20 (1): SBP02_09020 (GgpS) [WPC06870.1]
GT28 (1): SBP02_16115 (MurG) [WPC04284.1]
GT30 (1): SBP02_02455 (WaaA) [WPC05641.1]
GT51 (4): SBP02_02885 (PbpC) [WPC05722.1]; SBP02_03740 (MrcB) [WPC05887.1]; SBP02_19420 (MtgA) [WPC04899.1]; SBP02_02075 [WPC05568.1]
GT104 (1): SBP02_12100 (EarP) [WPC03527.1]
GT119 (2): SBP02_16120 (FtsW) [WPC04285.1]; SBP02_17495 (RodA) [WPC07194.1]
GT121 (1): SBP02_02405 [WPC05632.1]
CE4 (1): SBP02_09220 (PuuE) [WPC06910.1]
CE11 (1): SBP02_16085 (LpxC) [WPC04279.1]
CBM50 (3): SBP02_20595 [WPC05123.1]; SBP02_02590 [WPC05668.1]; SBP02_14735 [WPC07173.1]